Alanine and Aspartate Metabolism in Paracoccus versutus DSM 582
Subsystem of EMBL GEMs Paracoccus versutus DSM 582, a genome-scale metabolic model of Paracoccus versutus DSM 582. It holds 10 reactions and 15 genes.
The model file names no subsystems; reactions are grouped by the subsystem or pathway that their identifiers have in BiGG, VMH, KEGG or MetaCyc, so a group may be only a fragment of its pathway.

1. Alanine racemase, EC 5.1.1.1
   L-Alanine <-> D-Alanine  (cytosol)
   Genes: WP_036756342.1

2. D-Amino acid dehydrogenase, EC 1.4.99.1
   D-Alanine + Flavin adenine dinucleotide oxidized + H2O -> Flavin adenine dinucleotide reduced + Ammonium + Pyruvate  (cytosol)
   Genes: WP_036754241.1

3. L-alanine transaminase, EC 2.6.1.2
   2-Oxoglutarate + L-Alanine <-> L-Glutamate + Pyruvate  (cytosol)
   Genes: WP_036755653.1

4. Aspartate transaminase, EC 2.6.1.1
   2-Oxoglutarate + L-Aspartate <-> L-Glutamate + Oxaloacetate  (cytosol)
   Genes: WP_036749652.1 or WP_036751806.1 or WP_036756264.1 or WP_036756731.1 or WP_036758247.1 or WP_036760899.1

5. E L-alanine-alpha-keto acid aminotransferase, EC 2.6.1.12
   L-Alanine + Oxaloacetate <-> L-Aspartate + Pyruvate  (cytosol)
   Genes: WP_036759355.1

6. Asparagine synthetase, EC 6.3.1.1
   L-Aspartate + ATP + Ammonium -> AMP + L-Asparagine + H+ + Diphosphate  (cytosol)
   Genes: WP_052095786.1

7. L-asparaginase, EC 3.5.1.38
   L-Asparagine + H2O -> L-Aspartate + Ammonium  (cytosol)
   Genes: WP_052095786.1 or WP_084197133.1

8. L-aspartate oxidase, EC 1.4.3.2
   L-Aspartate + H2O + O2 -> Hydrogen peroxide + Ammonium + Oxaloacetate  (cytosol)
   Genes: WP_036753405.1

9. L-aspartase, EC 4.3.1.1
   L-Aspartate -> Fumarate + Ammonium  (cytosol)
   Genes: WP_036752865.1 or WP_036756260.1

10. L-asparaginase, EC 3.5.1.38
   L-Asparagine + H2O -> L-Aspartate + Ammonium  (periplasm)
   Genes: WP_052095786.1

Genes: WP_036756342.1, WP_036755653.1, WP_052095786.1, WP_084197133.1, WP_036753405.1, WP_036752865.1, WP_036756260.1, WP_036749652.1, WP_036751806.1, WP_036756264.1, WP_036756731.1, WP_036758247.1, WP_036760899.1, WP_036759355.1, WP_036754241.1